Adenosylcobalamin biosynthesis in Ferrimonas sediminicola

Class: Cofactor biosynthesis. Proteins placed by automatic annotation (unreviewed entries).

Sub-pathway: adenosylcobalamin from cob(II)yrinate a,c-diamide
Step 2 of 7: corrinoid adenosyltransferase (EC 2.5.1.17). Genes: cobO (FCL40_08645, A0A4U1BH98)
  2 cob(II)alamin + reduced [electron-transfer flavoprotein] + 2 ATP = 2 adenosylcob(III)alamin + 2 triphosphate + oxidized [electron-transfer flavoprotein] + 3 H(+) [RHEA:28671]
  2 cob(II)yrinate a,c diamide + reduced [electron-transfer flavoprotein] + 2 ATP = 2 adenosylcob(III)yrinate a,c-diamide + 2 triphosphate + oxidized [electron-transfer flavoprotein] + 3 H(+) [RHEA:11528]
Step 5 of 7: adenosylcobinamide-phosphate guanylyltransferase (EC 2.7.7.62); adenosylcobinamide kinase (EC 2.7.1.156). Genes: cobU (FCL40_03680, A0A4U1BGX0), cobU (FCL40_03690, A0A4U1BHN3)
  adenosylcob(III)inamide phosphate + GTP + H(+) = adenosylcob(III)inamide-GDP + diphosphate [RHEA:22712]
  adenosylcob(III)inamide + GTP = adenosylcob(III)inamide phosphate + GDP + H(+) [RHEA:15765]
  adenosylcob(III)inamide + ATP = adenosylcob(III)inamide phosphate + ADP + H(+) [RHEA:15769]
Step 7 of 7: adenosylcobinamide-GDP ribazoletransferase (EC 2.7.8.26). Genes: cobS (FCL40_03715, A0A4U1BGH3)
  alpha-ribazole 5'-phosphate + adenosylcob(III)inamide-GDP = adenosylcob(III)alamin 5'-phosphate + GMP + H(+) [RHEA:23560]
  alpha-ribazole + adenosylcob(III)inamide-GDP = adenosylcob(III)alamin + GMP + H(+) [RHEA:16049]

Not placed at a step:
Member: threonine-phosphate decarboxylase (EC 4.1.1.81). Genes: FCL40_03730 (A0A4U1BH37)
  O-phospho-L-threonine + H(+) = (R)-1-aminopropan-2-yl phosphate + CO2 [RHEA:11492]
Other members. Genes: cobD (FCL40_03725, A0A4U1BHX5), cobQ (FCL40_03705, A0A4U1BIA6), FCL40_02900 (A0A4U1BLH6)
